# Galactose metabolism - Desulfobaculum bizertense
KEGG pathway pbiz00052
Organism: Desulfobaculum bizertense (Prokaryotes > Bacteria > Thermodesulfobacteriota > Desulfobaculum)
Genes are placed on KEGG's reference pathway by orthology. The organism may not use every step.
Class: Metabolism > Carbohydrate metabolism

## UDP-Galf biosynthesis, UDP-Glc => UDP-Galf (module M01004, complete in this genome)
1. UDP-glucose <=> UDP-alpha-D-galactose (R00291, EC 5.1.3.2). Catalysed by UDP-glucose 4-epimerase: galE (LWC08_05970).
2. UDP-alpha-D-galactose <=> UDP-alpha-D-galactofuranose (R00505, EC 5.4.99.9). Catalysed by UDP-galactopyranose mutase: glf (LWC08_15345).

## Further reactions
* D-Tagatose 6-phosphate <=> D-Tagatose 1,6-bisphosphate. D-Tagatose 6-phosphate + ATP <=> D-Tagatose 1,6-bisphosphate + ADP (R03236, EC 2.7.1.11). Catalysed by 6-phosphofructokinase 1: LWC08_07465.
* D-Tagatose 6-phosphate <=> D-Tagatose 1,6-bisphosphate. CTP + D-Tagatose 6-phosphate <=> CDP + D-Tagatose 1,6-bisphosphate (R03237, EC 2.7.1.11). Catalysed by 6-phosphofructokinase 1: LWC08_07465.
* D-Tagatose 6-phosphate <=> D-Tagatose 1,6-bisphosphate. UTP + D-Tagatose 6-phosphate <=> UDP + D-Tagatose 1,6-bisphosphate (R03238, EC 2.7.1.11). Catalysed by 6-phosphofructokinase 1: LWC08_07465.
* D-Tagatose 6-phosphate <=> D-Tagatose 1,6-bisphosphate. ITP + D-Tagatose 6-phosphate <=> IDP + D-Tagatose 1,6-bisphosphate (R03239, EC 2.7.1.11). Catalysed by 6-phosphofructokinase 1: LWC08_07465.
* alpha-D-Glucose <=> alpha-D-Glucose 6-phosphate. ATP + alpha-D-Glucose <=> ADP + alpha-D-Glucose 6-phosphate (R01786, EC 2.7.1.2). Catalysed by glucokinase: LWC08_00510.
* D-Glucose 1-phosphate <=> UDP-glucose. UTP + D-Glucose 1-phosphate <=> Diphosphate + UDP-glucose (R00289, EC 2.7.7.9). Catalysed by UTP--glucose-1-phosphate uridylyltransferase: galU (LWC08_00470).
* D-Glucose 1-phosphate <=> alpha-D-Glucose 6-phosphate (R00959, EC 5.4.2.2). Catalysed by phosphomannomutase / phosphoglucomutase: LWC08_13860.

## Modules complete in this genome
* UDP-Galf biosynthesis, UDP-Glc => UDP-Galf (M01004)
